Peptidoglycan recycling in Candidatus Accumulibacter aalborgensis

Class: Cell wall biogenesis. Proteins placed by automatic annotation (unreviewed entries).

Member: UDP-N-acetylmuramate L-alanyl-gamma-D-glutamyl-meso-2,6-diaminoheptanedioate ligase (EC 6.3.2.45). Genes: mpl (ACCAA_10147, A0A1A8XH13)
  UDP-N-acetyl-alpha-D-muramate + L-alanyl-gamma-D-glutamyl-meso-2,6-diaminopimelate + ATP = UDP-N-acetyl-alpha-D-muramoyl-L-alanyl-gamma-D-glutamyl-meso-2,6-diaminopimelate + ADP + phosphate + H(+) [RHEA:29563]
Other members. Genes: nagZ (ACCAA_130216, A0A1A8XIW0)
